# Pantothenate and CoA biosynthesis - Martelella mediterranea
KEGG pathway mmed00770
Organism: Martelella mediterranea (Prokaryotes > Bacteria > Alphaproteobacteria > Martelella)
The steps and any description are KEGG's general ones. This genome's genes are matched to them by orthology.
Class: Metabolism > Metabolism of cofactors and vitamins

## Coenzyme A biosynthesis, pantothenate => CoA (module M00120, complete in this genome)
(1) Pantothenate => D-4'-Phosphopantothenate. ATP + Pantothenate <=> ADP + D-4'-Phosphopantothenate (R03018, EC 2.7.1.33). Catalysed by type I pantothenate kinase: coaA (Mame_00942).
(2) D-4'-Phosphopantothenate => (R)-4'-Phosphopantothenoyl-L-cysteine. CTP + D-4'-Phosphopantothenate + L-Cysteine <=> CMP + Diphosphate + (R)-4'-Phosphopantothenoyl-L-cysteine (R04231, EC 6.3.2.5). Catalysed by phosphopantothenoylcysteine decarboxylase / phosphopantothenate---cysteine ligase: coaBC (Mame_00761).
(3) (R)-4'-Phosphopantothenoyl-L-cysteine => Pantetheine 4'-phosphate. (R)-4'-Phosphopantothenoyl-L-cysteine <=> Pantetheine 4'-phosphate + CO2 (R03269, EC 4.1.1.36). Catalysed by phosphopantothenoylcysteine decarboxylase / phosphopantothenate---cysteine ligase: coaBC.
(4) Pantetheine 4'-phosphate <=> Dephospho-CoA. ATP + Pantetheine 4'-phosphate <=> Diphosphate + Dephospho-CoA (R03035, EC 2.7.7.3). Catalysed by pantetheine-phosphate adenylyltransferase: coaD (Mame_02978).
(5) Dephospho-CoA => CoA. ATP + Dephospho-CoA <=> ADP + CoA (R00130, EC 2.7.1.24). Catalysed by dephospho-CoA kinase: coaE (Mame_00754).

## Pyrimidine degradation, uracil => beta-alanine, thymine => 3-aminoisobutanoate (module M00046, complete in this genome)
(1) Uracil <=> 5,6-Dihydrouracil. 5,6-Dihydrouracil + NAD+ <=> Uracil + NADH + H+ (R00977, EC 1.3.1.1). Catalysed by dihydropyrimidine dehydrogenase (NAD+) subunit PreT: preT (Mame_01301); dihydropyrimidine dehydrogenase (NAD+) subunit PreA: preA (Mame_01300).
(2) 5,6-Dihydrouracil => 3-Ureidopropionate. 5,6-Dihydrouracil + H2O <=> 3-Ureidopropionate (R02269, EC 3.5.2.2). Catalysed by dihydropyrimidinase: dht (Mame_01294).
(3) 3-Ureidopropionate => beta-Alanine. 3-Ureidopropionate + H2O <=> beta-Alanine + CO2 + Ammonia (R00905, EC 3.5.1.6). Catalysed by beta-ureidopropionase / N-carbamoyl-L-amino-acid hydrolase: amaB_1 (Mame_00019), amaB_2 (Mame_01297).
(4) New starting compound: Thymine => (R)-5,6-Dihydrothymine. (R)-5,6-Dihydrothymine + NAD+ <=> Thymine + NADH + H+ (R11026, EC 1.3.1.1). Catalysed by dihydropyrimidine dehydrogenase (NAD+) subunit PreT: preT; dihydropyrimidine dehydrogenase (NAD+) subunit PreA: preA.
(5) (R)-5,6-Dihydrothymine => (R)-3-Ureidoisobutyrate. (R)-5,6-Dihydrothymine + H2O <=> (R)-3-Ureidoisobutyrate (R03055, EC 3.5.2.2). Catalysed by dihydropyrimidinase: dht.
(6) (R)-3-Ureidoisobutyrate => (R)-3-Amino-2-methylpropanoate. (R)-3-Ureidoisobutyrate + H2O <=> (R)-3-Amino-2-methylpropanoate + CO2 + Ammonia (R04666, EC 3.5.1.6). Catalysed by beta-ureidopropionase / N-carbamoyl-L-amino-acid hydrolase: amaB_1, amaB_2.

## Further reactions
- 2-Dehydropantoate <=> (R)-Pantoate. (R)-Pantoate + NADP+ <=> 2-Dehydropantoate + NADPH + H+ (R02472, EC 1.1.1.169). Catalysed by 2-dehydropantoate 2-reductase: Mame_01617.
- L-Valine <=> 3-Methyl-2-oxobutanoic acid. L-Valine + 2-Oxoglutarate <=> 3-Methyl-2-oxobutanoic acid + L-Glutamate (R01214, EC 2.6.1.42). Catalysed by branched-chain amino acid aminotransferase: ilvE (Mame_02334).
- 3-Aminopropanal => beta-Alanine. 3-Aminopropanal + NAD+ + H2O <=> beta-Alanine + NADH + H+ (R00904, EC 1.2.1.3). Catalysed by aldehyde dehydrogenase (NAD+): ald_1 (Mame_00824), ald_2 (Mame_00936), ald_3 (Mame_01416).
- Pantetheine 4'-phosphate <=> Dephospho-CoA. Dephospho-CoA + H2O <=> Pantetheine 4'-phosphate + AMP (R03036, EC 3.6.1.9). Catalysed by nucleoside triphosphate diphosphatase: mazG (Mame_02962).
- CoA + Apo-[acyl-carrier protein] => Acyl-carrier protein + Adenosine 3',5'-bisphosphate. CoA + Apo-[acyl-carrier protein] <=> Adenosine 3',5'-bisphosphate + Acyl-carrier protein (R01625, EC 2.7.8.7, 2.7.8.-). Catalysed by holo-[acyl-carrier protein] synthase: acpS (Mame_03073); 4'-phosphopantetheinyl transferase: sfp (Mame_04369).
- Pyruvate => (S)-2-Acetolactate. (S)-2-Acetolactate + CO2 <=> 2 Pyruvate (R00226, EC 2.2.1.6). Catalysed by acetolactate synthase I/II/III large subunit: ilvX (Mame_01704), ilvI (Mame_02726), pox5 (Mame_04641), ilvG (Mame_05256); acetolactate synthase I/III small subunit: ilvH (Mame_02727).
- (S)-2-Acetolactate => (R)-2,3-Dihydroxy-3-methylbutanoate. (R)-2,3-Dihydroxy-3-methylbutanoate + NADP+ <=> (S)-2-Acetolactate + NADPH + H+ (R04439, EC 1.1.1.86). Catalysed by ketol-acid reductoisomerase: ilvC (Mame_03042).
- (R)-2,3-Dihydroxy-3-methylbutanoate => 3-Methyl-2-oxobutanoic acid. (R)-2,3-Dihydroxy-3-methylbutanoate <=> 3-Methyl-2-oxobutanoic acid + H2O (R04441, EC 4.2.1.9). Catalysed by dihydroxy-acid dehydratase: ilvD (Mame_03947).
- Pantetheine => Pantetheine 4'-phosphate. ATP + Pantetheine <=> ADP + Pantetheine 4'-phosphate (R02971, EC 2.7.1.33). Catalysed by type I pantothenate kinase: coaA.
- N-((R)-Pantothenoyl)-L-cysteine => (R)-4'-Phosphopantothenoyl-L-cysteine. ATP + N-((R)-Pantothenoyl)-L-cysteine <=> ADP + (R)-4'-Phosphopantothenoyl-L-cysteine (R04391, EC 2.7.1.33). Catalysed by type I pantothenate kinase: coaA.

## Compounds on the reference map, across all species
CoA; Pyruvate; L-Aspartate; Adenosine 3',5'-bisphosphate; L-Cysteine; beta-Alanine; Uracil; 3-Methyl-2-oxobutanoic acid; L-Valine; Acyl-carrier protein; 5,6-Dihydrouracil; (R)-Pantoate; Spermine; Pantetheine; Pantothenate; Dephospho-CoA; 2-Dehydropantoate; (R)-4-Dehydropantoate; (R)-3,3-Dimethylmalate; Pantetheine 4'-phosphate; 3-Ureidopropionate; D-4'-Phosphopantothenate; Apo-[acyl-carrier protein]; N-((R)-Pantothenoyl)-L-cysteine; (R)-2,3-Dihydroxy-3-methylbutanoate; (R)-4'-Phosphopantothenoyl-L-cysteine; 3-Aminopropanal; Pantothenol; (S)-2-Acetolactate; (R)-4-Phosphopantoate

## Modules complete in this genome
- Valine/isoleucine biosynthesis, pyruvate => valine / 2-oxobutanoate => isoleucine (M00019)
- Pyrimidine degradation, uracil => beta-alanine, thymine => 3-aminoisobutanoate (M00046)
- Coenzyme A biosynthesis, pantothenate => CoA (M00120)

## Related pathways
- Glycolysis / Gluconeogenesis; Pyrimidine metabolism; Alanine, aspartate and glutamate metabolism; Cysteine and methionine metabolism; Arginine and proline metabolism; beta-Alanine metabolism; Propanoate metabolism
